# RNA processing > RNA surveillance > non-canonical RNA decapping and decay > decapping nuclease (DXO1)

Organism: Vaccinium macrocarpon
Source: MapMan bin assignment (PLAZA 5.0)

Genes assigned to this bin (2):
- vmacro14121
- vmacro23518

Identifier: 16.4.3.1
Parent bin: RNA processing > RNA surveillance > non-canonical RNA decapping and decay
